Fatty acid beta-oxidation in Mystacornis crossleyi

Class: Lipid metabolism. Proteins placed by automatic annotation (unreviewed entries).

Member: carnitine O-palmitoyltransferase (EC 2.3.1.21); carnitine O-octanoyltransferase (EC 2.3.1.137). Genes: Cpt2 (MYSCRO_R09423, A0A7L2SB89)
  (R)-carnitine + hexadecanoyl-CoA = O-hexadecanoyl-(R)-carnitine + CoA [RHEA:12661]
  octanoyl-CoA + (R)-carnitine = O-octanoyl-(R)-carnitine + CoA [RHEA:17177]
  4,8-dimethylnonanoyl-CoA + (R)-carnitine = O-4,8-dimethylnonanoyl-(R)-carnitine + CoA [RHEA:44860]
  tetradecanoyl-CoA + (R)-carnitine = O-tetradecanoyl-(R)-carnitine + CoA [RHEA:44832]
  eicosanoyl-CoA + (R)-carnitine = O-eicosanoyl-(R)-carnitine + CoA [RHEA:44844]
  (R)-carnitine + (9Z)-octadecenoyl-CoA = O-(9Z)-octadecenoyl-(R)-carnitine + CoA [RHEA:44856]
  (9Z)-tetradecenoyl-CoA + (R)-carnitine = O-(9Z)-tetradecenoyl-(R)-carnitine + CoA [RHEA:44848]
  (5Z)-tetradecenoyl-CoA + (R)-carnitine = O-(5Z)-tetradecenoyl-(R)-carnitine + CoA [RHEA:44852]
  decanoyl-CoA + (R)-carnitine = O-decanoyl-(R)-carnitine + CoA [RHEA:44828]
  (R)-carnitine + octadecanoyl-CoA = O-octadecanoyl-(R)-carnitine + CoA [RHEA:44840]
  dodecanoyl-CoA + (R)-carnitine = O-dodecanoyl-R-carnitine + CoA [RHEA:40279]
